# Protein biosynthesis > translation elongation > eEF1 aminoacyl-tRNA binding factor activity

Organism: Fragaria vesca
Source: MapMan bin assignment (PLAZA 5.0)

Protein biosynthesis > translation elongation > eEF1 aminoacyl-tRNA binding factor activity > aminoacyl-tRNA binding factor (eEF1A) (3):
FvH4_7g20050, FvH4_3g33150, FvH4_3g33060

Protein biosynthesis > translation elongation > eEF1 aminoacyl-tRNA binding factor activity > eEF1B eEF1A-GDP-recycling complex (7):
FvH4_4g13950, FvH4_5g32590, FvH4_5g28250, FvH4_7g28560, FvH4_7g00650, FvH4_5g08071, FvH4_5g08120

Identifier: 17.5.1
Parent bin: Protein biosynthesis > translation elongation
Child terms with annotated genes: Protein biosynthesis > translation elongation > eEF1 aminoacyl-tRNA binding factor activity > aminoacyl-tRNA binding factor (eEF1A) (3); Protein biosynthesis > translation elongation > eEF1 aminoacyl-tRNA binding factor activity > eEF1B eEF1A-GDP-recycling complex (7)
